Peptidoglycan recycling in Saccharomonospora xinjiangensis XJ-54

Class: Cell wall biogenesis. Proteins placed by automatic annotation (unreviewed entries).

Member: anhydro-N-acetylmuramic acid kinase (EC 2.7.1.170). Genes: anmK (SacxiDRAFT_1016, I0UZH4)
  1,6-anhydro-N-acetyl-beta-muramate + ATP + H2O = N-acetyl-D-muramate 6-phosphate + ADP + H(+) [RHEA:24952]
